MapMan bin: RNA biosynthesis > transcriptional regulation > AP2/ERF  transcription factor superfamily > transcription factor (ERF)
Species: Lolium perenne
Database: MapMan bin assignment (PLAZA 5.0)
Identifier: 15.5.7.1
Parent bin: RNA biosynthesis > transcriptional regulation > AP2/ERF  transcription factor superfamily

Genes assigned to this bin (48):
- V3.Lp_chr1_0G16674
- V3.Lp_chr6_0G16762
- V3.Lp_chr7_0.1G8820
- V3.Lp_chr6_0G16744
- V3.Lp_chr1_0G7744
- V3.Lp_chr2_0G18720
- V3.Lp_chr3_0G6516
- V3.Lp_chr6_0G16776
- V3.Lp_chr4_0G25076
- V3.Lp_chr4_0G3326
- V3.Lp_chr2_0G18728
- V3.Lp_chr4_0G25072
- V3.Lp_chr2_0G21682
- V3.Lp_chr2_0G18718
- V3.Lp_chr2_0G2690
- V3.Lp_chr5_0G14330
- V3.Lp_scaffold_8232G2
- V3.Lp_chr4_0G16070
- V3.Lp_chr2_0G18724
- V3.Lp_chr6_0G12776
- V3.Lp_chr6_0G10900
- V3.Lp_chr3_0G18828
- V3.Lp_chr5_0G13396
- V3.Lp_chr3_0G22364
- V3.Lp_chr2_0G23030
- V3.Lp_chr7_0.1G1696
- V3.Lp_chr7_0.1G1514
- V3.Lp_chr6_0G12784
- V3.Lp_chr6_0G5898
- V3.Lp_chr5_0G11194
- V3.Lp_chr2_0G10506
- V3.Lp_chr4_0G2854
- V3.Lp_chr4_0G9820
- V3.Lp_chr5_0G4126
- V3.Lp_chr5_0G16942
- V3.Lp_chr6_0G6484
- V3.Lp_chr2_0G23032
- V3.Lp_chr6_0G18650
- V3.Lp_chr3_0G20484
- V3.Lp_chr2_0G672
- V3.Lp_chr3_0G18832
- V3.Lp_chr6_0G17840
- V3.Lp_chr3_0G17074
- V3.Lp_chr6_0G17838
- V3.Lp_chr7_0.1G7342
- V3.Lp_chr4_0G26302
- V3.Lp_chr6_0G1352
- V3.Lp_chr5_0G3206
